Carbohydrate-active enzymes of one genome, by CAZy family (locus or protein name [GenBank protein]).
Glycoside Hydrolases (GH) in 46 proteins; GlycosylTransferases (GT) in 43 proteins; Carbohydrate Esterases (CE) in 3 proteins; Carbohydrate-Binding Modules (CBM) in 12 proteins

GH1
  AV45_16510 [AHR62007.1]
  AV45_20630 [AHR62710.1]
GH3
  AV45_10635 [AHR61003.1]
  AV45_12210 [AHR61274.1]
GH4
  AV45_23490 [AHR63173.1]
  AV45_09970 [AHR60890.1]
GH8
  AV45_19695 [AHR62552.1]
GH13
  AV45_06060 [AHR60213.1]
  AV45_24225 [AHR63302.1]
  AV45_19990 (MalS) [AHR62602.1]
  AV45_08655 [AHR60656.1]
GH18+CBM5
  AV45_00095 [AHR59204.1]
GH19
  AV45_06710 (fragment) [AHR60325.1]
GH19+CBM73
  AV45_01355 [AHR59424.1]
GH23
  AV45_15515 [AHR61830.1]
  AV45_25020 [AHR63422.1]
  AV45_07155 (EmtA) [AHR60399.1]
  AV45_14480 [AHR61654.1]
  AV45_16890 (MltC) [AHR62069.1]
GH23+CBM50+CBM50
  AV45_01490 (MltD) [AHR59446.1]
GH24
  AV45_19620 (fragment) [AHR62540.1]
  AV45_06620 [AHR60311.1]
GH31
  AV45_20460 [AHR62688.1]
  AV45_00230 [AHR59227.1]
  AV45_21965 [AHR62925.1]
GH33
  AV45_10385 [AHR60963.1]
GH37
  AV45_07170 (TreA) [AHR60402.1]
  AV45_19610 (TreF) [AHR62538.1]
GH43
  AV45_00870 [AHR59336.1]
GH73
  AV45_10790 (FlgJ) [AHR61031.1]
  AV45_19980 [AHR62601.1]
GH77
  AV45_19135 (MalQ) [AHR62451.1]
GH102
  AV45_16150 (MltA) [AHR61945.1]
GH103
  AV45_15260 [AHR61782.1]
GH105
  AV45_06345 [AHR60260.1]
GH108
  AV45_00085 [AHR59202.1]
  AV45_08110 [AHR60557.1]
GH127
  AV45_20070 [AHR62617.1]
GH186
  AV45_10970 (MdoG) [AHR61063.1]
  AV45_08300 (MdoD) [AHR60591.1]
GHnc
  AV45_20750 [AHR62729.1]
GT1
  AV45_14915 [AHR61728.1]
GT2
  AV45_19705 (BcsA) [AHR62554.1]
  AV45_20240 [AHR62647.1]
  AV45_03000 [AHR59711.1]
  AV45_10965 [AHR61062.1]
  AV45_11785 [AHR61196.1]
  AV45_12880 [AHR61389.1]
  AV45_11915 [AHR61221.1]
  AV45_11935 [AHR61225.1]
  AV45_11775 [AHR61194.1]
  AV45_13445 (short fragment) [AHR61485.1]
GT4
  AV45_11860 [AHR61210.1]
  AV45_20315 [AHR62662.1]
  AV45_20275 [AHR62654.1]
  AV45_20300 [AHR62659.1]
  AV45_11890 [AHR61216.1]
  AV45_11780 [AHR61195.1]
GT5
  AV45_19240 (GlgA) [AHR62472.1]
GT8
  AV45_20290 [AHR62657.1]
  AV45_20295 [AHR62658.1]
GT9
  AV45_20265 [AHR62652.1]
  AV45_20320 [AHR62663.1]
  AV45_20260 [AHR62651.1]
GT19
  AV45_01335 (LpxB) [AHR59420.1]
GT20
  AV45_06250 [AHR60244.1]
GT26
  AV45_21445 [AHR62848.1]
GT28
  AV45_00750 (MurG) [AHR59314.1]
GT30
  AV45_20325 [AHR62664.1]
GT35
  AV45_19235 [AHR62471.1]
  AV45_19140 [AHR62452.1]
GT51
  AV45_01120 (MrcB) [AHR59379.1]
  AV45_18080 (MtgA) [AHR62271.1]
  AV45_14265 [AHR61618.1]
  AV45_19020 (MrcA) [AHR62431.1]
GT56
  AV45_21435 [AHR62846.1]
GT73
  AV45_20280 [AHR62655.1]
GT83
  AV45_12895 (ArnT) [AHR61392.1]
GT119
  AV45_00745 [AHR59313.1]
  AV45_03415 [AHR59784.1]
GT120
  AV45_21440 [AHR62847.1]
GT121
  AV45_20270 [AHR62653.1]
GTnc
  AV45_11925 [AHR61223.1]
  AV45_22765 [AHR63055.1]
CE8
  AV45_04195 [AHR59905.1]
CE9
  AV45_03670 (NagA) [AHR59820.1]
CE11
  AV45_00780 (LpxC) [AHR59320.1]
CBM34+GH13
  AV45_02165 [AHR59562.1]
CBM48+GH13
  AV45_19255 [AHR62475.1]
  AV45_08650 [AHR60655.1]
  AV45_08660 [AHR60657.1]
  AV45_19250 [AHR62474.1]
CBM50
  AV45_15760 (NlpD) [AHR61876.1]
  AV45_16435 [AHR61993.1]
  AV45_06455 [AHR60281.1]
  AV45_15035 [AHR61749.1]

Name of this entry: Salmonella enterica subsp. enterica serovar Enteritidis str. EC20111554.